One subsystem of EMBL GEMs Chlorobaculum limnaeum DSM 1677, a genome-scale metabolic model of Chlorobaculum limnaeum DSM 1677: 7 reactions and 2 genes.
The model file names no subsystems; reactions are grouped by the subsystem or pathway that their identifiers have in BiGG, VMH, KEGG or MetaCyc, so a group may be only a fragment of its pathway.

1. 4 hydroxyphenylacetate 3 monooxygenase FADH2, EC 1.14.14.9
   FADH2 + O2 + 4-Hydroxyphenylacetate -> FAD + H2O + 3-4-Dihydroxyphenylacetate  (cytosol)
   Genes: WP_069809310.1

2. 3 4 dihydroxyphenylacetate 2 3 dioxygenase, EC 1.13.11.15
   O2 + 3-4-Dihydroxyphenylacetate -> H+ + 2-Hydroxy-5-carboxymethylmuconate-Semialdehyde  (cytosol)

3. 4 carboxy 2 hydroxymuconate 6 semialdehyde dehydrogenase, EC 1.2.1.60
   H2O + NAD+ + 2-Hydroxy-5-carboxymethylmuconate-Semialdehyde -> 2 H+ + NADH + 5-Carboxymethyl-2-hydroxymuconate  (cytosol)

4. 5 carboxymethyl 2 hydroxymuconate delta isomerase, EC 5.3.3.10
   5-Carboxymethyl-2-hydroxymuconate -> 5-Carboxy-2-oxohept-3-enedioate  (cytosol)

5. 5 carboxy 2 oxohept 3 enedioate decarboxylation
   H+ + 5-Carboxy-2-oxohept-3-enedioate -> CO2 + 2-Hydroxyhepta-2-4-dienedioate  (cytosol)
   Genes: WP_069809550.1

6. 2hh24dd hydratase
   H2O + 2-Hydroxyhepta-2-4-dienedioate -> 4-Hydroxy-2-ketopimelate  (cytosol)

7. 4h2kpi Lyase, EC 4.1.2.52
   4-Hydroxy-2-ketopimelate -> Pyruvate + Succinic semialdehyde  (cytosol)

Genes: WP_069809310.1, WP_069809550.1

Subsystem: 4 hydroxyphenylacetate catabolism